XMP biosynthesis via de novo pathway in Maribacter cobaltidurans

Class: Purine metabolism. Proteins placed by automatic annotation (unreviewed entries).

Sub-pathway: XMP from IMP
Step 1 of 1: IMP dehydrogenase (EC 1.1.1.205). Genes: guaB (CJ263_02055, A0A223V0U4)
  IMP + NAD(+) + H2O = XMP + NADH + H(+) [RHEA:11708]
